Ribosome 50S subunit in Zobellia galactanivorans DsiJT

Genome GCF_000973105.1 (Bacteroidota); 33 of 33 orthologous groups present.

- RplA, Ribosomal protein L1 (COG0081): ZOBGAL_RS03005 (WP_013992030.1, 229 aa)
- RplB, Ribosomal protein L2 (COG0090): ZOBGAL_RS11905 (WP_013993860.1, 274 aa)
- RplC, Ribosomal protein L3 (COG0087): ZOBGAL_RS11890 (WP_013993857.1, 205 aa)
- RplD, Ribosomal protein L4 (COG0088): ZOBGAL_RS11895 (WP_013993858.1, 209 aa)
- RplE, Ribosomal protein L5 (COG0094): ZOBGAL_RS11950 (WP_013993869.1, 183 aa)
- RplF, Ribosomal protein L6P/L9E (COG0097): ZOBGAL_RS11965 (WP_013993872.1, 180 aa)
- RplI, Ribosomal protein L9 (COG0359): ZOBGAL_RS00120 (WP_013991411.1, 150 aa)
- RplJ, Ribosomal protein L10 (COG0244): ZOBGAL_RS03000 (WP_013992029.1, 171 aa)
- RplK, Ribosomal protein L11 (COG0080): ZOBGAL_RS03010 (WP_013992031.1, 145 aa)
- RplL, Ribosomal protein L7/L12 (COG0222): ZOBGAL_RS02995 (WP_013992028.1, 125 aa)
- RplM, Ribosomal protein L13 (COG0102): ZOBGAL_RS11095 (WP_013993701.1, 151 aa)
- RplN, Ribosomal protein L14 (COG0093): ZOBGAL_RS11940 (WP_013993867.1, 122 aa)
- RplO, Ribosomal protein L15 (COG0200): ZOBGAL_RS11985 (WP_013993876.1, 150 aa)
- RplP, Ribosomal protein L16/L10AE (COG0197): ZOBGAL_RS11925 (WP_013993864.1, 143 aa)
- RplQ, Ribosomal protein L17 (COG0203): ZOBGAL_RS12020 (WP_013993882.1, 188 aa)
- RplR, Ribosomal protein L18 (COG0256): ZOBGAL_RS11970 (WP_013993873.1, 118 aa)
- RplS, Ribosomal protein L19 (COG0335): ZOBGAL_RS00065 (WP_013991399.1, 116 aa)
- RplT, Ribosomal protein L20 (COG0292): ZOBGAL_RS14355 (WP_013994374.1, 114 aa)
- RplU, Ribosomal protein L21 (COG0261): ZOBGAL_RS06445 (WP_013992724.1, 214 aa)
- RplV, Ribosomal protein L22 (COG0091): ZOBGAL_RS11915 (WP_013993862.1, 135 aa)
- RplW, Ribosomal protein L23 (COG0089): ZOBGAL_RS11900 (WP_013993859.1, 96 aa)
- RplX, Ribosomal protein L24 (COG0198): ZOBGAL_RS11945 (WP_013993868.1, 104 aa)
- RplY, Ribosomal protein L25 (general stress protein Ctc) (COG1825): ZOBGAL_RS10115 (WP_013993498.1, 209 aa)
- RpmA, Ribosomal protein L27 (COG0211): ZOBGAL_RS06440 (WP_013992723.1, 86 aa)
- RpmB, Ribosomal protein L28 (COG0227): ZOBGAL_RS02760 (WP_013991978.1, 78 aa)
- RpmC, Ribosomal protein L29 (COG0255): ZOBGAL_RS11930 (WP_013993865.1, 63 aa)
- RpmD, Ribosomal protein L30/L7E (COG1841): ZOBGAL_RS11980 (WP_013993875.1, 60 aa)
- RpmE, Ribosomal protein L31 (COG0254): ZOBGAL_RS00400 (WP_013991467.1, 98 aa)
- RpmF, Ribosomal protein L32 (COG0333): ZOBGAL_RS07645 (WP_013992973.1, 65 aa)
- RpmG, Ribosomal protein L33 (COG0267): ZOBGAL_RS23005 (WP_013991977.1, 60 aa)
- RpmH, Ribosomal protein L34 (COG0230): ZOBGAL_RS22985 (WP_072991142.1, 55 aa)
- RpmI, Ribosomal protein L35 (COG0291): ZOBGAL_RS14360 (WP_013994375.1, 65 aa)
- RpmJ, Ribosomal protein L36 (COG0257): ZOBGAL_RS23055 (WP_013305171.1, 38 aa)
